A KEGG organism pathway
Organism: Chenopodium quinoa (quinoa) (Eukaryotes > Plants > Eudicots > Goosefoot family)
The steps and any description are KEGG's general ones. This genome's genes are matched to them by orthology.
Only part of this genome's gene assignments is listed here.

Reaction sequence 1 (genes listed for only part of it)
1) L-Glutamate => N-Acetyl-L-glutamate. Reaction R00259.
2) N-Acetyl-L-glutamate => N-Acetyl-L-glutamate 5-phosphate. ATP + N-Acetyl-L-glutamate <=> ADP + N-Acetyl-L-glutamate 5-phosphate (R02649, EC 2.7.2.8). Catalysed by acetylglutamate kinase: 110685341, 110714571.
3) N-Acetyl-L-glutamate 5-phosphate => N-Acetyl-L-glutamate 5-semialdehyde. Reaction R03443.
4) N-Acetyl-L-glutamate 5-semialdehyde => N-Acetylornithine. N-Acetylornithine + 2-Oxoglutarate <=> N-Acetyl-L-glutamate 5-semialdehyde + L-Glutamate (R02283, EC 2.6.1.11). Catalysed by acetylornithine aminotransferase: 110698595, 110704955.
5) N-Acetylornithine => L-Ornithine. N-Acetylornithine + H2O <=> Acetate + L-Ornithine (R00669, EC 3.5.1.14, 3.5.1.16). Catalysed by acetylornithine deacetylase: 110730190; aminoacylase: 110725346.

Reaction sequence 2 (genes listed for only part of it)
1) Ammonia => L-Glutamine. ATP + L-Glutamate + Ammonia <=> ADP + Orthophosphate + L-Glutamine (R00253, EC 6.3.1.2). Catalysed by glutamine synthetase: 110692005, 110694878, 110696010, 110702073, 110722428, 110731977.
2) L-Glutamine => Carbamoyl phosphate. 2 ATP + L-Glutamine + HCO3- + H2O <=> 2 ADP + Orthophosphate + L-Glutamate + Carbamoyl phosphate (R00575, EC 6.3.5.5). Catalysed by carbamoyl-phosphate synthase large subunit: 110685368, 110713923; carbamoyl-phosphate synthase small subunit: 110702481, 110719480.
3) Carbamoyl phosphate => L-Citrulline. Reaction R01398.
4) L-Citrulline => N-(L-Arginino)succinate. ATP + L-Citrulline + L-Aspartate <=> AMP + Diphosphate + N-(L-Arginino)succinate (R01954, EC 6.3.4.5). Catalysed by argininosuccinate synthase: 110703812.
5) N-(L-Arginino)succinate => L-Arginine. N-(L-Arginino)succinate <=> Fumarate + L-Arginine (R01086, EC 4.3.2.1). Catalysed by argininosuccinate lyase: 110708408, 110737108.
6) L-Arginine => CO2 + Ammonia. Reaction R13308.

Further reactions
- N-Acetyl-L-citrulline => L-Citrulline. N-Acetyl-L-citrulline + H2O <=> Acetate + L-Citrulline (R09107, EC 3.5.1.16). Catalysed by acetylornithine deacetylase: 110730190.
- L-Arginine => L-Ornithine + Urea. L-Arginine + H2O <=> L-Ornithine + Urea (R00551, EC 3.5.3.1). Catalysed by arginase: 110721449.
- L-Glutamate <=> Ammonia. L-Glutamate + NAD+ + H2O <=> 2-Oxoglutarate + Ammonia + NADH + H+ (R00243, EC 1.4.1.3). Catalysed by glutamate dehydrogenase (NAD(P)+): 110704768, 110707529.
- L-Glutamate <=> Ammonia. L-Glutamate + NADP+ + H2O <=> 2-Oxoglutarate + Ammonia + NADPH + H+ (R00248, EC 1.4.1.3, 1.4.1.4). Catalysed by glutamate dehydrogenase (NAD(P)+): 110704768, 110707529; glutamate dehydrogenase (NADP+): 110699581, 110738146.
- L-Glutamine => Ammonia. L-Glutamine + H2O <=> L-Glutamate + Ammonia (R00256, EC 6.3.5.5). Catalysed by carbamoyl-phosphate synthase large subunit: 110685368, 110713923; carbamoyl-phosphate synthase small subunit: 110702481, 110719480.
- Urea => Ammonia + HCO3-. Urea + 2 H2O <=> HCO3- + 2 Ammonia (R13420, EC 3.5.1.5). Catalysed by urease: 110710592, 110712609.
- 2-Oxoglutarate => L-Glutamate. L-Alanine + 2-Oxoglutarate <=> Pyruvate + L-Glutamate (R00258, EC 2.6.1.2). Catalysed by alanine transaminase: 110688024, 110726705, 110726706; glutamate--glyoxylate aminotransferase: 110709241, 110712582.
- 2-Oxoglutarate => L-Glutamate. L-Aspartate + 2-Oxoglutarate <=> Oxaloacetate + L-Glutamate (R00355, EC 2.6.1.1). Catalysed by aspartate aminotransferase, chloroplastic: 110705751, 110733645; aspartate aminotransferase, cytoplasmic: 110691006, 110702107, 110705616, 110707768; aspartate aminotransferase, mitochondrial: 110699711, 110719128.

The pathway described above: Arginine biosynthesis - Chenopodium quinoa (quinoa)
KEGG pathway cqi00220
Class: Metabolism > Amino acid metabolism

Modules complete in this genome
- Ornithine biosynthesis, glutamate => ornithine (M00028)
